Arginine and proline metabolism in Desulfomonile tiedjei DSM 6799
Subsystem of EMBL GEMs Desulfomonile tiedjei DSM 6799, a genome-scale metabolic model of Desulfomonile tiedjei DSM 6799. It holds 37 reactions and 33 genes.
The model file names no subsystems; reactions are grouped by the subsystem or pathway that their identifiers have in BiGG, VMH, KEGG or MetaCyc, so a group may be only a fragment of its pathway.

reaction | equation | compartment | EC | gene rule | PMID
ADMDC: Adenosylmethionine decarboxylase | S-Adenosyl-L-methionine + H+ => S-Adenosylmethioninamine + CO2 | cytosol | 4.1.1.50 | WP_014811369.1 | -
SPMS: Spermidine synthase | S-Adenosylmethioninamine + Putrescine => 5-Methylthioadenosine + H+ + Spermidine | cytosol | 2.5.1.16 | WP_014809005.1 or WP_014809424.1 or WP_014811629.1 or WP_014813182.1 | -
MTAN: Methylthioadenosine nucleosidase | 5-Methylthioadenosine + H2O => 5-Methylthio-D-ribose + Adenine | cytosol | 3.2.2.9 | WP_014811520.1 | -
MTRK: 5-methylthioribose kinase | 5-Methylthio-D-ribose + ATP => ADP + H+ + 5-Methylthio-5-deoxy-D-ribose 1-phosphate | cytosol | 2.7.1.100 | - | -
MTRI: 5-methylthioribose-1-phosphate isomerase | 5-Methylthio-5-deoxy-D-ribose 1-phosphate <=> 5-Methylthio-5-deoxy-D-ribulose 1-phosphate | cytosol | 5.3.1.23 | WP_014811851.1 | -
MDRPD: 5-Methylthio-5-deoxy-D-ribulose 1-phosphate dehydratase | 5-Methylthio-5-deoxy-D-ribulose 1-phosphate => H2O + 2,3-diketo-5-methylthio-1-phosphopentane | cytosol | 4.2.1.109 | - | -
DKMPPD: 2,3-diketo-5-methylthio-1-phosphopentane degradation reaction | H2O + O2 + 2,3-diketo-5-methylthio-1-phosphopentane => Formate + 2 H+ + Phosphate + 2-keto-4-methylthiobutyrate | cytosol | - | - | -
UNK3: 2-keto-4-methylthiobutyrate transamination | L-Glutamate + 2-keto-4-methylthiobutyrate => 2-Oxoglutarate + L-Methionine | cytosol | 2.6.1.5, 2.6.1.57 | WP_014813194.1 | -
ABTA: 4-aminobutyrate transaminase | 4-Aminobutanoate + 2-Oxoglutarate => L-Glutamate + Succinic semialdehyde | cytosol | 2.6.1.19 | WP_014809965.1 or WP_014811518.1 | -
ACGS: N-acetylglutamate synthase | Acetyl-CoA + L-Glutamate => N-Acetyl-L-glutamate + Coenzyme A + H+ | cytosol | 2.3.1.1 | WP_014812171.1 | -
ACGK: Acetylglutamate kinase | N-Acetyl-L-glutamate + ATP => N-Acetyl-L-glutamyl 5-phosphate + ADP | cytosol | 2.7.2.8 | WP_014810883.1 | -
AGPR: N-acetyl-g-glutamyl-phosphate reductase | N-Acetyl-L-glutamate 5-semialdehyde + Nicotinamide adenine dinucleotide phosphate + Phosphate <=> N-Acetyl-L-glutamyl 5-phosphate + H+ + Nicotinamide adenine dinucleotide phosphate - reduced | cytosol | 1.2.1.38 | WP_014812353.1 | -
ACOTA: Acetylornithine transaminase | N2-Acetyl-L-ornithine + 2-Oxoglutarate <=> N-Acetyl-L-glutamate 5-semialdehyde + L-Glutamate | cytosol | 2.6.1.11 | WP_014808170.1 or WP_014810882.1 | -
NACODA: N-acetylornithine deacetylase | N-Acetyl-L-glutamate 5-semialdehyde + H2O => Acetate + L-Glutamate 5-semialdehyde | cytosol | - | - | -
G5SADs: L-glutamate 5-semialdehyde dehydratase (spontaneous) | L-Glutamate 5-semialdehyde => 1-Pyrroline-5-carboxylate + H+ + H2O | cytosol | - | none (spontaneous) | -
P5CD: 1-pyrroline-5-carboxylate dehydrogenase | 1-Pyrroline-5-carboxylate + 2 H2O + Nicotinamide adenine dinucleotide => L-Glutamate + H+ + Nicotinamide adenine dinucleotide - reduced | cytosol | 1.5.1.12 | WP_083846645.1 | -
GLU5K: Glutamate 5-kinase | ATP + L-Glutamate => ADP + L-Glutamate 5-phosphate | cytosol | 2.7.2.11 | WP_014808299.1 | -
G5SD: Glutamate-5-semialdehyde dehydrogenase | L-Glutamate 5-phosphate + H+ + Nicotinamide adenine dinucleotide phosphate - reduced => L-Glutamate 5-semialdehyde + Nicotinamide adenine dinucleotide phosphate + Phosphate | cytosol | 1.2.1.41 | WP_014808964.1 | -
P5CR: Pyrroline-5-carboxylate reductase | 1-Pyrroline-5-carboxylate + 2 H+ + Nicotinamide adenine dinucleotide phosphate - reduced => Nicotinamide adenine dinucleotide phosphate + L-Proline | cytosol | 1.5.1.2 | WP_014809430.1 | -
PROD2: Proline dehydrogenase | Flavin adenine dinucleotide oxidized + L-Proline => 1-Pyrroline-5-carboxylate + Flavin adenine dinucleotide reduced + H+ | cytosol | 1.5.99.8 | WP_083846645.1 | -
P5CRx: Pyrroline-5-carboxylate reductase(nadh) | 1-Pyrroline-5-carboxylate + 2 H+ + Nicotinamide adenine dinucleotide - reduced => Nicotinamide adenine dinucleotide + L-Proline | cytosol | 1.5.99.8 | WP_014809430.1 | -
SSALx: Succinate-semialdehyde dehydrogenase (NAD) | H2O + Nicotinamide adenine dinucleotide + Succinic semialdehyde => 2 H+ + Nicotinamide adenine dinucleotide - reduced + Succinate | cytosol | 1.2.1.24 | WP_014809960.1 or WP_014813061.1 | -
SSALy: Succinate-semialdehyde dehydrogenase (NADP) | H2O + Nicotinamide adenine dinucleotide phosphate + Succinic semialdehyde => 2 H+ + Nicotinamide adenine dinucleotide phosphate - reduced + Succinate | cytosol | 1.2.1.79 | WP_014809960.1 | -
ORNTA: Ornithine transaminase | 2-Oxoglutarate + Ornithine => L-Glutamate + L-Glutamate 5-semialdehyde | cytosol | 2.6.1.13 | WP_014808170.1 | -
SOTA: Succinylornithine transaminase | 2-Oxoglutarate + N2-Succinyl-L-ornithine => L-Glutamate + N2-Succinyl-L-glutamate 5-semialdehyde | cytosol | 2.6.1.81 | WP_014810607.1 | -
SGSAD: Succinylglutamic semialdehyde dehydrogenase | H2O + Nicotinamide adenine dinucleotide + N2-Succinyl-L-glutamate 5-semialdehyde => 2 H+ + Nicotinamide adenine dinucleotide - reduced + N2-Succinyl-L-glutamate | cytosol | 1.2.1.71 | WP_014808940.1 | -
SGDS: Succinylglutamate desuccinylase | H2O + N2-Succinyl-L-glutamate => L-Glutamate + Succinate | cytosol | 3.5.1.96 | - | -
DKMPPD3: 2,3-diketo-5-methylthio-1-phosphopentane degradation reaction | 3 H2O + 2 Nicotinamide adenine dinucleotide + 2,3-diketo-5-methylthio-1-phosphopentane => Formate + 4 H+ + 2 Nicotinamide adenine dinucleotide - reduced + Phosphate + 2-keto-4-methylthiobutyrate | cytosol | - | - | -
MTAP: 5  methylthioadenosine phosphorylase | 5-Methylthioadenosine + Phosphate => Adenine + 5-Methylthio-5-deoxy-D-ribose 1-phosphate | cytosol | 2.4.2.28 | WP_014812027.1 | -
CBPS: Carbamoyl-phosphate synthase (glutamine-hydrolysing) | 2 ATP + L-Glutamine + H2O + Bicarbonate => 2 ADP + Carbamoyl phosphate + L-Glutamate + 2 H+ + Phosphate | cytosol | 6.3.5.5 | WP_014810997.1 or (WP_014807970.1 and WP_014809080.1) or (WP_014809080.1 and WP_014810997.1) | -
OCBT: Ornithine carbamoyltransferase | Carbamoyl phosphate + Ornithine <=> L-Citrulline + H+ + Phosphate | cytosol | 2.1.3.3 | WP_014810881.1 | -
ARGSS: Argininosuccinate synthase | L-Aspartate + ATP + L-Citrulline => AMP + N(omega)-(L-Arginino)succinate + H+ + Diphosphate | cytosol | 6.3.4.5 | WP_014810880.1 | -
ARGSL: Argininosuccinate lyase | N(omega)-(L-Arginino)succinate <=> L-Arginine + Fumarate | cytosol | 4.3.2.1 | WP_014810879.1 | -
ARGDC: Arginine decarboxylase | L-Arginine + H+ => Agmatine + CO2 | cytosol | 4.1.1.19 | WP_014811630.1 | -
AGMT: Agmatinase | Agmatine + H2O => Putrescine + Urea | cytosol | 3.5.3.11 | WP_014811652.1 | -
AST: Arginine succinyltransferase | L-Arginine + Succinyl-CoA => Coenzyme A + H+ + N2-Succinyl-L-arginine | cytosol | 2.3.1.109 | WP_014808939.1 | -
SADH: Succinylarginine dihydrolase | 2 H+ + 2 H2O + N2-Succinyl-L-arginine => CO2 + 2 Ammonium + N2-Succinyl-L-ornithine | cytosol | 3.5.3.23 | WP_014810607.1 | -